Organism: Zoysia japonica ssp. nagirizaki
Source: MapMan bin assignment (PLAZA 5.0)

Genes assigned to this bin (2):
- Zjn_sc00009.1.g03990.1.sm.mk
- Zjn_sc00014.1.g06900.1.am.mkhc

MapMan bin: Cell wall organisation > cell wall proteins > hydroxyproline-rich glycoprotein activities > arabinogalactan-protein activities > lysine-rich arabinogalactan protein
Identifier: 21.4.1.1.2
Parent bin: Cell wall organisation > cell wall proteins > hydroxyproline-rich glycoprotein activities > arabinogalactan-protein activities
